EMBL GEMs Sediminispirochaeta smaragdinae DSM 11293: Glycolysis / Gluconeogenesis
Organism: Sediminispirochaeta smaragdinae DSM 11293
24 reactions and 38 genes.
The model file names no subsystems; reactions are grouped by the subsystem or pathway that their identifiers have in BiGG, VMH, KEGG or MetaCyc, so a group may be only a fragment of its pathway.

- Ethanol + NADP+ ⇌ Acetaldehyde + H+ + NADPH in the cytosol. Alcohol dehydrogenase (ethanol, NADP) (EC 1.1.1.1, 1.1.1.184, 1.1.1.2), encoded by WP_013253783.1 or WP_013254368.1.
- D-Glycerate 2-phosphate ⇌ H2O + Phosphoenolpyruvate in the cytosol. Enolase (EC 4.2.1.11), encoded by WP_013256292.1.
- ADP + H+ + Phosphoenolpyruvate → ATP + Pyruvate in the cytosol. Pyruvate kinase (EC 2.7.1.40), encoded by WP_013252683.1.
- CoA + Pyruvate + 2 Oxidized ferredoxin → Acetyl-CoA + CO2 + H+ + 2 Reduced ferredoxin in the cytosol. Pyruvate-ferredoxin oxidoreductase (EC 1.2.7.1, 1.2.7.11), encoded by WP_013253227.1.
- D-Glucose 1-phosphate + H2O → D-Glucose + Phosphate in the periplasm. Glucose-1-phosphatase (EC 3.1.3.10), encoded by WP_013255191.1.
- Beta D glucose 6 phosphate ⇌ D-Fructose 6-phosphate in the cytosol. Glucose 6 phosphate isomerase (EC 5.3.1.9), encoded by WP_013255802.1.
- ATP + D-Fructose 6-phosphate → ADP + D-Fructose 1,6-bisphosphate + H+ in the cytosol. Phosphofructokinase (EC 2.7.1.11), encoded by WP_013254482.1 or WP_013256111.1.
- D-Fructose 1,6-bisphosphate ⇌ Dihydroxyacetone phosphate + Glyceraldehyde 3-phosphate in the cytosol. Fructose-bisphosphate aldolase (EC 4.1.2.13), encoded by WP_013253415.1 or WP_013253973.1 or WP_013254212.1 or WP_013255160.1 or WP_013255942.1 or WP_013256058.1.
- Dihydroxyacetone phosphate ⇌ Glyceraldehyde 3-phosphate in the cytosol. Triose-phosphate isomerase (EC 5.3.1.1), encoded by WP_013255020.1 or WP_013255021.1.
- Glyceraldehyde 3-phosphate + NAD+ + Phosphate ⇌ 3-Phospho-D-glyceroyl phosphate + H+ + NADH in the cytosol. Glyceraldehyde-3-phosphate dehydrogenase (EC 1.2.1.59), encoded by WP_013253588.1 or WP_013255022.1.
- 3-Phospho-D-glyceroyl phosphate + H+ + NADPH → Glyceraldehyde 3-phosphate + NADP+ + Phosphate in the cytosol. Glyceraldehyde-3-phosphate dehydrogenase (NAD(P)+) (phosphorylating) (EC 1.2.1.59), encoded by WP_013255022.1.
- 3-Phospho-D-glycerate + ATP ⇌ 3-Phospho-D-glyceroyl phosphate + ADP in the cytosol. Phosphoglycerate kinase (EC 2.7.2.3), encoded by WP_013253587.1 or WP_013255021.1.
- D-Fructose 6-phosphate + Diphosphate → D-Fructose 1,6-bisphosphate + H+ + Phosphate in the cytosol. Phosphofructokinase (ppi-dependent (EC 2.7.1.90), encoded by WP_013254833.1.
- D-Glucose 6-phosphate ⇌ D-Fructose 6-phosphate in the cytosol. Glucose-6-phosphate isomerase (EC 5.3.1.9), encoded by WP_013255802.1.
- NAD+ + Dihydrolipolprotein → H+ + NADH + Lipoylprotein in the cytosol. Glycine-cleavage complex (EC 1.8.1.4), encoded by WP_013253197.1 or WP_013253450.1.
- GTP + Oxaloacetate → CO2 + GDP + Phosphoenolpyruvate in the cytosol. PEPCK re (EC 4.1.1.32), encoded by WP_013256563.1.
- D-Glycerate 2-phosphate ⇌ 3-Phospho-D-glycerate in the cytosol. Phosphoglycerate mutase (EC 5.4.2.12), encoded by WP_013253482.1 or WP_013253688.1 or WP_013255212.1 or WP_013256203.1 or WP_013256481.1.
- D-Glucose 6-phosphate + H2O → D-Glucose + Phosphate in the cytosol. Glucose-6-phosphate phosphatase (EC 3.1.3.9), encoded by WP_013255283.1.
- ATP + D-Glucose → ADP + D-Glucose 6-phosphate + H+ in the cytosol. Hexokinase (D-glucose:ATP) (EC 2.7.1.2), encoded by WP_013254680.1 or WP_013255624.1 or WP_013256527.1 or WP_049784613.1 or WP_083771480.1.
- Glycogen → Branching glycogen in the cytosol. 1,4-alpha-glucan branching enzyme (glycogen -> bglycogen) (EC 2.4.1.18), no gene assigned.
- Branching glycogen + Phosphate → D-Glucose 1-phosphate in the cytosol. Glycogen phosphorylase (EC 2.4.1.1), encoded by WP_013253538.1.
- ATP + D-Glucose 1-phosphate + H+ → ADPglucose + Diphosphate in the cytosol. Glucose-1-phosphate adenylyltransferase (EC 2.7.7.27), encoded by WP_013255191.1.
- ADPglucose → ADP + Glycogen + H+ in the cytosol. Glycogen synthase (ADPGlc) (EC 2.4.1.21), encoded by WP_013255188.1 or WP_013256766.1.
- Glycogen + Phosphate → D-Glucose 1-phosphate in the cytosol. Glycogen phosphorylase, encoded by WP_013253538.1.